L-cysteine biosynthesis in Phytophthora ramorum

Class: Amino-acid biosynthesis. Proteins placed by automatic annotation (unreviewed entries).

Sub-pathway: L-cysteine from L-homocysteine and L-serine
Step 1 of 2: cystathionine beta-synthase (EC 4.2.1.22). Genes: Phyra71573 (H3G9B2), Phyra72167 (H3GAI2)
  L-homocysteine + L-serine = L,L-cystathionine + H2O [RHEA:10112]
